IMP biosynthesis via salvage pathway in Aminivibrio pyruvatiphilus

Class: Purine metabolism. Proteins placed by automatic annotation (unreviewed entries).

Sub-pathway: IMP from hypoxanthine
Step 1 of 1: hypoxanthine phosphoribosyltransferase (EC 2.4.2.8). Genes: C8D99_13612 (A0A4R8M001)
  GMP + diphosphate = guanine + 5-phospho-alpha-D-ribose 1-diphosphate [RHEA:25424]
  IMP + diphosphate = hypoxanthine + 5-phospho-alpha-D-ribose 1-diphosphate [RHEA:17973]
